# CG11029
Organism: Drosophila melanogaster

Ligands in cell-cell communication lists:
1. BthD (Selenoprotein BthD): listed by FlyPhoneDB2; other; low rank; prediction
2. Ilp7 (Insulin-like peptide 7): listed by FlyPhoneDB2; other; low rank; prediction
3. upd2: listed by FlyPhoneDB2; other; low rank; prediction